L-ascorbate biosynthesis via UDP-alpha-D-glucuronate pathway in Sakesphorus luctuosus

Class: Cofactor biosynthesis. Proteins placed by automatic annotation (unreviewed entries).

Sub-pathway: L-ascorbate from UDP-alpha-D-glucuronate
Step 4 of 4: L-gulonolactone oxidase (EC 1.1.3.8). Genes: Gulo (SAKLUC_R05868, A0A7K8YY25)
  L-gulono-1,4-lactone + O2 = L-ascorbate + H2O2 + H(+) [RHEA:32363]
